Organism: Thermanaerosceptrum fracticalcis DRI-13, genome GCF_000746025.2 (Clostridia); 4 of 7 orthologous groups of one pathway present.

- NrdD, Anaerobic ribonucleoside-triphosphate reductase (COG1328; EC 1.1.98.6): BR63_RS01505 (WP_034423305.1, 706 aa)
  a ribonucleoside 5'-triphosphate + formate + H(+) = a 2'-deoxyribonucleoside 5'-triphosphate + CO2 + H2O
- Dut2, Dimeric dUTPase (COG4508; EC 3.6.1.23): BR63_RS04960 (WP_034419780.1, 121 aa)
  dUTP + H2O = dUMP + diphosphate + H(+)
- ThyX, Thymidylate synthase, FAD-dependent (COG1351; EC 2.1.1.148): BR63_RS14755 (WP_034425109.1, 246 aa)
  dUMP + (6R)-5,10-methylene-5,6,7,8-tetrahydrofolate + NADPH + H(+) = dTMP + (6S)-5,6,7,8-tetrahydrofolate + NADP(+)
- Tmk, Thymidylate kinase (COG0125; EC 2.7.4.9): BR63_RS00410 (WP_051966105.1, 215 aa)
  dTMP + ATP = dTDP + ADP
Not found in this genome: Dcd (COG0717), Dut (COG0756), ThyA (COG0207)

Pathway or system: Thymidylate biosynthesis.
